Organism: Methanococcus vannielii SB. Proteins placed by automatic annotation (unreviewed entries).

Sub-pathway: L-tryptophan from chorismate
Step 1 of 5: anthranilate synthase (EC 4.1.3.27). Genes: trpE (Mevan_0331, A6UP18)
  chorismate + L-glutamine = anthranilate + pyruvate + L-glutamate + H(+) [RHEA:21732]
Step 4 of 5: indole-3-glycerol-phosphate synthase (EC 4.1.1.48). Genes: Mevan_0333 (A6UP20)
  1-(2-carboxyphenylamino)-1-deoxy-D-ribulose 5-phosphate + H(+) = (1S,2R)-1-C-(indol-3-yl)glycerol 3-phosphate + CO2 + H2O [RHEA:23476]
Step 5 of 5: tryptophan synthase (EC 4.2.1.20). Genes: trpB (Mevan_0328, A6UP15)
  (1S,2R)-1-C-(indol-3-yl)glycerol 3-phosphate + L-serine = D-glyceraldehyde 3-phosphate + L-tryptophan + H2O [RHEA:10532]

Pathway: L-tryptophan biosynthesis (amino-acid biosynthesis) in Methanococcus vannielii SB.
